Chorismate biosynthesis in Chitinimonas taiwanensis DSM 18899

Class: Metabolic intermediate biosynthesis. Proteins placed by automatic annotation (unreviewed entries).

Sub-pathway: chorismate from D-erythrose 4-phosphate and phosphoenolpyruvate
Step 1 of 7: 3-deoxy-7-phosphoheptulonate synthase (EC 2.5.1.54). Genes: SAMN02745887_00203 (A0A1K2H586)
  D-erythrose 4-phosphate + phosphoenolpyruvate + H2O = 7-phospho-2-dehydro-3-deoxy-D-arabino-heptonate + phosphate [RHEA:14717]
Step 2 of 7: 3-dehydroquinate synthase (EC 4.2.3.4). Genes: aroB (SAMN02745887_02351, A0A1K2HKV4)
  7-phospho-2-dehydro-3-deoxy-D-arabino-heptonate = 3-dehydroquinate + phosphate [RHEA:21968]
Step 3 of 7: 3-dehydroquinate dehydratase (EC 4.2.1.10). Genes: aroQ (SAMN02745887_01673, A0A1K2HFU7)
  3-dehydroquinate = 3-dehydroshikimate + H2O [RHEA:21096]
Step 4 of 7: shikimate dehydrogenase (NADP(+)) (EC 1.1.1.25). Genes: aroE (SAMN02745887_00019, A0A1K2H3Y1)
  shikimate + NADP(+) = 3-dehydroshikimate + NADPH + H(+) [RHEA:17737]
Step 5 of 7: shikimate kinase (EC 2.7.1.71). Genes: aroK (SAMN02745887_02352, A0A1K2HKJ6)
  shikimate + ATP = 3-phosphoshikimate + ADP + H(+) [RHEA:13121]
Step 6 of 7: 3-phosphoshikimate 1-carboxyvinyltransferase (EC 2.5.1.19). Genes: aroA (SAMN02745887_00590, A0A1K2H765)
  3-phosphoshikimate + phosphoenolpyruvate = 5-O-(1-carboxyvinyl)-3-phosphoshikimate + phosphate [RHEA:21256]
Step 7 of 7: chorismate synthase (EC 4.2.3.5). Genes: aroC (SAMN02745887_02572, A0A1K2HMI2)
  5-O-(1-carboxyvinyl)-3-phosphoshikimate = chorismate + phosphate [RHEA:21020]
